MapMan bin: Cellular respiration > oxidative phosphorylation > NADH dehydrogenase complex > non-core modules > alpha subcomplex > component NDUFA13
Species: Erigeron canadensis
Database: MapMan bin assignment (PLAZA 5.0)
Identifier: 2.4.1.4.1.10
Parent bin: Cellular respiration > oxidative phosphorylation > NADH dehydrogenase complex > non-core modules > alpha subcomplex

Genes assigned to this bin (1):
- ECA238G1521
